# Chlorocyclohexane and chlorobenzene degradation - Bacillus thuringiensis serovar konkukian 97-27
KEGG pathway btk00361
Organism: Bacillus thuringiensis serovar konkukian 97-27 (Prokaryotes > Bacteria > Bacilli > Bacillus)
Projected from a reference pathway through KEGG orthologs, so not all of it need apply to this organism.
Class: Metabolism > Xenobiotics biodegradation and metabolism

Reactions
* Chloroacetic acid => Glycolate. Chloroacetic acid + H2O <=> Glycolate + Hydrochloric acid (R05287, EC 3.8.1.2). Catalysed by 2-haloacid dehalogenase: hydrolase (BT9727_3132), hydrolase (BT9727_5088).
* 4-Chlorocatechol => 5-Chloro-2-hydroxymuconic semialdehyde. 4-Chlorocatechol + Oxygen <=> 5-Chloro-2-hydroxymuconic semialdehyde (R05406, EC 1.13.11.2). Catalysed by catechol 2,3-dioxygenase: BT9727_3290, BT9727_4093.
